Teichoic acid biosynthesis in Heyndrickxia sporothermodurans

Class: Cell wall biogenesis. Proteins placed by automatic annotation (unreviewed entries).

Member: N-acetylglucosaminyldiphosphoundecaprenol N-acetyl-beta-D-mannosaminyltransferase (EC 2.4.1.187). Genes: B4102_2677 (A0A150LA80)
  UDP-N-acetyl-alpha-D-mannosamine + N-acetyl-alpha-D-glucosaminyl-di-trans,octa-cis-undecaprenyl diphosphate = N-acetyl-beta-D-mannosaminyl-(1->4)-N-acetyl-alpha-D-glucosaminyl di-trans,octa-cis-undecaprenyl diphosphate + UDP + H(+) [RHEA:16053]
